Oryzalexin S biosynthesis

Organism: Arabidopsis lyrata
Source: Plant Reactome R-ALY-1119521; GO: diterpene phytoalexin biosynthetic process (GO:0051502)

Inferred computationally, by protein orthology, from the curated rice pathway; names of forms and residue numbers follow that pathway's proteins.

Part of: Secondary metabolism

Steps:

(1) syn-copalyl diphosphate->stemar-13-ene
Inputs: syn-copalyl diphosphate
Outputs: stemar-13-ene
Compartment: plastid stroma
Enzyme or catalyst: LOC9323851
Where:
  syn-copalyl diphosphate = 5alpha,9beta,10alpha-labda-8(20),13-dien-15-yl diphosphate

Members (1): LOC9323851